Pentose phosphate pathway in Acidaminobacter hydrogenoformans DSM 2784
Subsystem of AGORA2 Acidaminobacter hydrogenoformans DSM 2784, a genome-scale metabolic model of Acidaminobacter hydrogenoformans DSM 2784, version 2.01. It holds 18 reactions and 15 genes.

1. Deoxyribokinase (DRBK), EC 2.7.1.15
   ATP + 2-deoxy-D-ribose => 2-deoxy-D-ribose 5-phosphate(2-) + ADP + proton  (cytosol)
   Genes: BLP63_RS05140
   Rhea 30874; KEGG R02750; MetaNetX MNXR97781

2. 2-Deoxy-D-ribose-5-phosphate acetaldehyde-lyase (DRPAr), EC 4.1.2.4
   2-deoxy-D-ribose 5-phosphate(2-) <=> Acetaldehyde + Glyceraldehyde 3-phosphate  (cytosol)
   Genes: BLP63_RS02750
   MetaNetX MNXR50871

3. 2-dehydro-3-deoxy-D-gluconate-6-phosphate (EDA_R), EC 4.1.2.14
   2-Dehydro-3-deoxy-D-gluconate 6-phosphate <=> Glyceraldehyde 3-phosphate + Pyruvate  (cytosol)
   Genes: BLP63_RS01330 and BLP63_RS01330
   MetaNetX MNXR55318

4. Transketolase (TKT1), EC 2.2.1.1
   alpha-D-Ribose 5-phosphate + D-xylulose 5-phosphate(2-) <=> Glyceraldehyde 3-phosphate + Sedoheptulose 7-phosphate  (cytosol)
   Genes: BLP63_RS12085 or BLP63_RS12010 or BLP63_RS12015
   MetaNetX MNXR104868

5. Transketolase (TKT2), EC 2.2.1.1
   D-Erythrose 4-phosphate + D-xylulose 5-phosphate(2-) <=> D-Fructose 6-phosphate + Glyceraldehyde 3-phosphate  (cytosol)
   Genes: BLP63_RS12085 or BLP63_RS12010 or BLP63_RS12015
   KEGG R01830; MetaNetX MNXR104869

6. ATPSedoheptulose 7-phosphate 1-phosphotransferase (PFK_3), EC 2.7.1.11
   ATP + Sedoheptulose 7-phosphate => ADP + proton + Sedoheptulose 1,7-bisphosphate  (cytosol)
   Genes: BLP63_RS09900
   MetaNetX MNXR4174

7. Sedoheptulose 1,7-bisphosphate D-glyceraldehyde-3-phosphate-lyase (FBA3), EC 4.1.2.13
   Sedoheptulose 1,7-bisphosphate <=> Dihydroxyacetone phosphate + D-Erythrose 4-phosphate  (cytosol)
   Genes: BLP63_RS07455
   MetaNetX MNXR2186

8. 2-Deoxy-D-Ribose 1-Phosphate 1, 5-Phosphomutase Ec:5.4.2.7 (r0570)
   2-Deoxy-D-ribose 1-phosphate <=> 2-deoxy-D-ribose 5-phosphate(2-)  (cytosol)
   Genes: BLP63_RS16080
   MetaNetX MNXR4396

9. beta-D-Glucose-6-phosphateNADP+ 1-oxoreductase (G6PBDH), EC 1.1.1.49
   beta-D-glucose 6-phosphate + Nicotinamide adenine dinucleotide phosphate <=> 6-phospho-D-glucono-1,5-lactone + proton + Nicotinamide adenine dinucleotide phosphate - reduced  (cytosol)
   Genes: BLP63_RS04305
   MetaNetX MNXR2456

10. Glucose 6-Phosphate Dehydrogenase (G6PDH2r), EC 1.1.1.363, 1.1.1.49
   D-Glucose 6-phosphate + Nicotinamide adenine dinucleotide phosphate <=> 6-phospho-D-glucono-1,5-lactone + proton + Nicotinamide adenine dinucleotide phosphate - reduced  (cytosol)
   Genes: BLP63_RS04305
   Rhea 15844; KEGG R00835; MetaNetX MNXR99907

11. 6-Phosphogluconolactonase (PGL), EC 3.1.1.31
   6-phospho-D-glucono-1,5-lactone + Water => 6-Phospho-D-gluconate + proton  (cytosol)
   Genes: BLP63_RS14940
   Rhea 12559; KEGG R02035; MetaNetX MNXR102539

12. Phosphogluconate Dehydrogenase (GND), EC 1.1.1.351, 1.1.1.44
   6-Phospho-D-gluconate + Nicotinamide adenine dinucleotide phosphate => Carbon dioxide + Nicotinamide adenine dinucleotide phosphate - reduced + D-ribulose 5-phosphate(2-)  (cytosol)
   Genes: BLP63_RS04310
   Rhea 10119; KEGG R01528; MetaNetX MNXR100389

13. Ribulose 5-Phosphate 3-Epimerase (RPE), EC 5.1.3.1
   D-ribulose 5-phosphate(2-) <=> D-xylulose 5-phosphate(2-)  (cytosol)
   Genes: BLP63_RS02435
   KEGG R01529; MetaNetX MNXR104083

14. Ribose-5-Phosphate Isomerase (RPI), EC 5.3.1.6
   alpha-D-Ribose 5-phosphate <=> D-ribulose 5-phosphate(2-)  (cytosol)
   Genes: BLP63_RS11610
   MetaNetX MNXR104084

15. phosphogluconate dehydrogenase, NAD-dependent (GND2)
   6-Phospho-D-gluconate + Nicotinamide adenine dinucleotide => Carbon dioxide + Nicotinamide adenine dinucleotide - reduced + D-ribulose 5-phosphate(2-)  (cytosol)
   Genes: BLP63_RS04310
   MetaNetX MNXR22552

16. Phosphopentomutase (PPM), EC 5.4.2.-, 5.4.2.2, 5.4.2.7
   alpha-D-Ribose 1-phosphate <=> alpha-D-Ribose 5-phosphate  (cytosol)
   Genes: BLP63_RS16080
   MetaNetX MNXR103115

17. Phosphoribosylpyrophosphate Synthetase (PRPPS), EC 2.7.6.1
   ATP + alpha-D-Ribose 5-phosphate <=> AMP + proton + 5-Phospho-alpha-D-ribose 1-diphosphate  (cytosol)
   Genes: BLP63_RS00435
   MetaNetX MNXR103215

18. Ribokinase (RBK), EC 2.7.1.15
   ATP + D-ribose => ADP + proton + alpha-D-Ribose 5-phosphate  (cytosol)
   Genes: BLP63_RS05140
   MetaNetX MNXR103431

Genes: BLP63_RS05140, BLP63_RS02750, BLP63_RS01330, BLP63_RS07455, BLP63_RS04305, BLP63_RS04310, BLP63_RS09900, BLP63_RS14940, BLP63_RS16080, BLP63_RS00435, BLP63_RS02435, BLP63_RS11610, BLP63_RS12085, BLP63_RS12010, BLP63_RS12015